# Cysteine and methionine metabolism - Methylocystis heyeri
KEGG pathway mhey00270
Organism: Methylocystis heyeri (Prokaryotes > Bacteria > Alphaproteobacteria > Methylocystis)
Genes are placed on KEGG's reference pathway by orthology. The organism may not use every step.
Only part of this genome's gene assignments is listed here.
Class: Metabolism > Amino acid metabolism

Cysteine biosynthesis, serine => cysteine (module M00021, complete in this genome)
(1) L-Serine <=> O-Acetyl-L-serine. L-Serine + Acetyl-CoA <=> O-Acetyl-L-serine + CoA (R00586, EC 2.3.1.30). Catalysed by serine O-acetyltransferase: H2LOC_001110, cysE (H2LOC_007420), cysE (H2LOC_012735), cysE (H2LOC_019840).
(2) O-Acetyl-L-serine + Hydrogen sulfide => L-Cysteine. O-Acetyl-L-serine + Hydrogen sulfide <=> L-Cysteine + Acetate (R00897, EC 2.5.1.47). Catalysed by cysteine synthase: H2LOC_003630, cysK (H2LOC_004895).

Methionine biosynthesis, aspartate => homoserine => methionine (module M00017, partly present)
(1) L-Aspartate => 4-Phospho-L-aspartate. ATP + L-Aspartate <=> ADP + 4-Phospho-L-aspartate (R00480, EC 2.7.2.4). Catalysed by aspartate kinase: H2LOC_018765.
(2) 4-Phospho-L-aspartate => L-Aspartate 4-semialdehyde. L-Aspartate 4-semialdehyde + Orthophosphate + NADP+ <=> 4-Phospho-L-aspartate + NADPH + H+ (R02291, EC 1.2.1.11). Catalysed by aspartate-semialdehyde dehydrogenase: H2LOC_003105.
(3) L-Aspartate 4-semialdehyde <=> L-Homoserine. L-Homoserine + NAD+ <=> L-Aspartate 4-semialdehyde + NADH + H+ (R01773, EC 1.1.1.3). Catalysed by homoserine dehydrogenase: H2LOC_005020. Alternatively: L-Homoserine + NADP+ <=> L-Aspartate 4-semialdehyde + NADPH + H+ (R01775, EC 1.1.1.3). Catalysed by homoserine dehydrogenase: H2LOC_005020.
(4) L-Homoserine <=> O-Succinyl-L-homoserine. Succinyl-CoA + L-Homoserine <=> CoA + O-Succinyl-L-homoserine (R01777, EC 2.3.1.46). Catalysed by homoserine O-acetyltransferase/O-succinyltransferase: H2LOC_019215; homoserine O-succinyltransferase/O-acetyltransferase: H2LOC_016175.
(5) O-Succinyl-L-homoserine => L-Cystathionine. Reaction R03260.
(6) From the product of step 3: L-Homoserine => O-Phospho-L-homoserine. Reaction R01771.
(7) O-Phospho-L-homoserine => L-Cystathionine. Reaction R13363.
(8) L-Cystathionine => L-Homocysteine. L-Cystathionine + H2O <=> L-Homocysteine + Ammonia + Pyruvate (R01286, EC 4.4.1.13). Catalysed by cysteine-S-conjugate beta-lyase: metC (H2LOC_004165).
(9) L-Homocysteine => L-Methionine. 5-Methyltetrahydrofolate + L-Homocysteine <=> Tetrahydrofolate + L-Methionine (R00946, EC 2.1.1.13). Catalysed by 5-methyltetrahydrofolate--homocysteine methyltransferase: metH (H2LOC_016250).

Methionine degradation (module M00035, partly present)
(1) L-Methionine => S-Adenosyl-L-methionine. Orthophosphate + Diphosphate + S-Adenosyl-L-methionine <=> ATP + L-Methionine + H2O (R00177, EC 2.5.1.6). Catalysed by S-adenosylmethionine synthetase: H2LOC_000595, H2LOC_011075.
(2) S-Adenosyl-L-methionine => S-Adenosyl-L-homocysteine. S-Adenosyl-L-methionine + DNA cytosine <=> S-Adenosyl-L-homocysteine + 5-Methylcytosine in DNA (R04858, EC 2.1.1.37). Catalysed by DNA (cytosine-5)-methyltransferase 1: dcm (H2LOC_002365), dcm (H2LOC_005535).
(3) S-Adenosyl-L-homocysteine => L-Homocysteine. S-Adenosyl-L-homocysteine + H2O <=> Adenosine + L-Homocysteine (R00192, EC 3.13.2.1). Catalysed by adenosylhomocysteinase: H2LOC_009705.
(4) L-Serine + L-Homocysteine => L-Cystathionine. Reaction R01290.

Further reactions
  5'-Methylthioadenosine => S-Methyl-5-thio-D-ribose 1-phosphate. 5'-Methylthioadenosine + Orthophosphate <=> Adenine + S-Methyl-5-thio-D-ribose 1-phosphate (R01402, EC 2.4.2.28). Catalysed by 5'-methylthioadenosine phosphorylase: H2LOC_018670; purine-nucleoside/S-methyl-5'-thioadenosine phosphorylase / adenosine deaminase: pgeF (H2LOC_017890).
  S-Methyl-5-thio-D-ribose 1-phosphate <=> S-Methyl-5-thio-D-ribulose 1-phosphate (R04420, EC 5.3.1.23). Catalysed by methylthioribose-1-phosphate isomerase: mtnA (H2LOC_008525).
  L-Methionine => Methanethiol. L-Methionine + H2O <=> Methanethiol + Ammonia + 2-Oxobutanoate (R00654, EC 4.4.1.11). Catalysed by methionine-gamma-lyase: H2LOC_016435, H2LOC_020710.
  Methanethiol => L-Methionine. O-Acetyl-L-homoserine + Methanethiol <=> L-Methionine + Acetate (R00651, EC 2.5.1.49). Catalysed by O-acetylhomoserine (thiol)-lyase: H2LOC_016180, H2LOC_018615.
  L-Homocysteine => L-Methionine. S-Methyl-L-methionine + L-Homocysteine <=> 2 L-Methionine (R11063, EC 2.1.1.10). Catalysed by homocysteine S-methyltransferase: H2LOC_004485.
  L-Homoserine => O-Acetyl-L-homoserine. Acetyl-CoA + L-Homoserine <=> CoA + O-Acetyl-L-homoserine (R01776, EC 2.3.1.31). Catalysed by homoserine O-acetyltransferase/O-succinyltransferase: H2LOC_019215; homoserine O-succinyltransferase/O-acetyltransferase: H2LOC_016175.
  O-Acetyl-L-homoserine => L-Homocysteine. O-Acetyl-L-homoserine + Hydrogen sulfide <=> L-Homocysteine + Acetate (R01287, EC 2.5.1.49). Catalysed by O-acetylhomoserine (thiol)-lyase: H2LOC_016180, H2LOC_018615.
  O-Acetyl-L-homoserine => L-Homocysteine. O-Acetyl-L-homoserine + Thiosulfate + Thioredoxin + H+ <=> L-Homocysteine + Sulfite + Thioredoxin disulfide + Acetate (R02026). Catalysed by O-acetylhomoserine (thiol)-lyase: H2LOC_016180, H2LOC_018615.
  2-Oxobutanoate <=> (S)-2-Aminobutanoate. (S)-2-Aminobutanoate + 2-Oxoglutarate <=> 2-Oxobutanoate + L-Glutamate (R10991, EC 2.6.1.42). Catalysed by branched-chain amino acid aminotransferase: H2LOC_004090, H2LOC_016165.
  (S)-2-Aminobutanoate => gamma-L-Glutamyl-L-2-aminobutyrate. ATP + L-Glutamate + (S)-2-Aminobutanoate <=> ADP + Orthophosphate + gamma-L-Glutamyl-L-2-aminobutyrate (R10993, EC 6.3.2.2). Catalysed by glutamate---cysteine ligase: H2LOC_015740.
  L-Cysteine <=> Pyruvate. L-Cysteine + H2O <=> Hydrogen sulfide + Pyruvate + Ammonia (R00782, EC 4.4.1.13). Catalysed by cysteine-S-conjugate beta-lyase: metC.
  3-Sulfino-L-alanine => 3-Sulfinylpyruvate. 3-Sulfino-L-alanine + 2-Oxoglutarate <=> 3-Sulfinylpyruvate + L-Glutamate (R02619, EC 2.6.1.1). Catalysed by aspartate aminotransferase: H2LOC_006265.
  Mercaptopyruvate => Pyruvate. Mercaptopyruvate + Thioredoxin <=> Hydrogen sulfide + Pyruvate + Thioredoxin disulfide (R03105, EC 2.8.1.2). Catalysed by thiosulfate/3-mercaptopyruvate sulfurtransferase: sseA (H2LOC_012690).
  L-Cysteine <=> Mercaptopyruvate. L-Cysteine + 2-Oxoglutarate <=> Mercaptopyruvate + Glutamate (R00896, EC 2.6.1.1). Catalysed by aspartate aminotransferase: H2LOC_006265.
  L-Cysteate <=> 3-Sulfopyruvate. L-Cysteate + 2-Oxoglutarate <=> 3-Sulfopyruvate + L-Glutamate (R02433, EC 2.6.1.1). Catalysed by aspartate aminotransferase: H2LOC_006265.
  L-Cystine => Thiocysteine. L-Cystine + H2O <=> Pyruvate + Ammonia + Thiocysteine (R02408, EC 4.4.1.13). Catalysed by cysteine-S-conjugate beta-lyase: metC.
  O-Phospho-L-serine <=> 3-Phosphonooxypyruvate. O-Phospho-L-serine + 2-Oxoglutarate <=> 3-Phosphonooxypyruvate + L-Glutamate (R04173, EC 2.6.1.52). Catalysed by phosphoserine aminotransferase: H2LOC_018535.
  3-Phosphonooxypyruvate <=> 3-Phospho-D-glycerate. 3-Phospho-D-glycerate + NAD+ <=> 3-Phosphonooxypyruvate + NADH + H+ (R01513, EC 1.1.1.95). Catalysed by D-3-phosphoglycerate dehydrogenase / 2-oxoglutarate reductase: H2LOC_018530.
  O-Phospho-L-serine => L-Cysteine. O-Phospho-L-serine + Hydrogen sulfide <=> L-Cysteine + Orthophosphate (R07274, EC 2.5.1.47). Catalysed by cysteine synthase: H2LOC_003630, cysK.
  (2R)-3-Sulfolactate <=> 3-Sulfopyruvate. (2R)-3-Sulfolactate + NAD+ <=> 3-Sulfopyruvate + NADH + H+ (R07136, EC 1.1.1.37). Catalysed by malate dehydrogenase: mdh (H2LOC_011990).

Modules complete in this genome
  Cysteine biosynthesis, serine => cysteine (M00021)
